Organism: Protomyces lactucae-debilis. Proteins placed by automatic annotation (unreviewed entries).

Sub-pathway: L-alpha-aminoadipate from 2-oxoglutarate
Step 1 of 5: homocitrate synthase (EC 2.3.3.14). Genes: BCR37DRAFT_383803 (A0A1Y2EVZ1)
  acetyl-CoA + 2-oxoglutarate + H2O = (2R)-homocitrate + CoA + H(+) [RHEA:12929]
Step 3 of 5: homoaconitate hydratase (EC 4.2.1.36). Genes: BCR37DRAFT_384574 (A0A1Y2ETH7)
  (2R,3S)-homoisocitrate = cis-homoaconitate + H2O [RHEA:15485]

Sub-pathway: L-lysine from L-alpha-aminoadipate (fungal route)
Step 1 of 3: L-aminoadipate-semialdehyde dehydrogenase (EC 1.2.1.31); L-2-aminoadipate reductase (EC 1.2.1.95). Genes: BCR37DRAFT_348989 (A0A1Y2F931)
  (S)-2-amino-6-oxohexanoate + NADP(+) + H2O = L-2-aminoadipate + NADPH + 2 H(+) [RHEA:12304]
  (S)-2-amino-6-oxohexanoate + AMP + diphosphate + NADP(+) = L-2-aminoadipate + NADPH + ATP + H(+) [RHEA:46936]
  (S)-2-amino-6-oxohexanoate + NAD(+) + H2O = L-2-aminoadipate + NADH + 2 H(+) [RHEA:12308]
Step 3 of 3: saccharopine dehydrogenase (NAD(+), L-lysine-forming) (EC 1.5.1.7). Genes: BCR37DRAFT_395104 (A0A1Y2EZL8)
  L-saccharopine + NAD(+) + H2O = L-lysine + 2-oxoglutarate + NADH + H(+) [RHEA:12440]

Pathway: L-lysine biosynthesis via AAA pathway (amino-acid biosynthesis) in Protomyces lactucae-debilis.
